EMBL GEMs Bacillus panaciterrae DSM 19096: Transport
Organism: Bacillus panaciterrae DSM 19096
104 reactions and 118 genes.
The model file names no subsystems; reactions are grouped by the subsystem or pathway that their identifiers have in BiGG, VMH, KEGG or MetaCyc, so a group may be only a fragment of its pathway.

- H+ [extracellular space] + 2 Hydroxymethyl phenol [extracellular space] <=> H+ [cytosol] + 2 Hydroxymethyl phenol [cytosol]. 2  hydroxymethyl phenol transport inout via proton symport, no gene assigned.
- H+ [extracellular space] + 2-Phosphoglycolate [extracellular space] <=> 2-Phosphoglycolate [cytosol] + H+ [cytosol]. 2 Phosphoglycolate transport inout via proton symport, no gene assigned.
- L Arabinitol [extracellular space] <=> L Arabinitol [cytosol]. L arabinitol transport via passive diffusion, no gene assigned.
- Phosphoenolpyruvate [cytosol] + N-Acetyl-D-glucosamine [extracellular space] => N-Acetyl-D-glucosamine 6-phosphate [cytosol] + Pyruvate [cytosol]. N-Acetyl-D-glucosamine transport via PEP:Pyr PTS, encoded by WP_028399503.1 and WP_028401094.1 and WP_028401542.1.
- ATP [cytosol] + H2O [cytosol] + R Acetoin [extracellular space] => ADP [cytosol] + H+ [cytosol] + Phosphate [cytosol] + R Acetoin [cytosol]. Acetoin transport via ABC system, no gene assigned.
- Adenosine [extracellular space] + H+ [extracellular space] => Adenosine [cytosol] + H+ [cytosol]. Adenosine transport in via proton symport, encoded by WP_028402826.1.
- Phosphoenolpyruvate [cytosol] + Arbutin [extracellular space] => Arbutin 6-phosphate [cytosol] + Pyruvate [cytosol]. Arbutin transport via PEPPyr PTS, encoded by WP_028399503.1 and WP_028401542.1 and WP_081415235.1.
- L-Aspartate [extracellular space] + H+ [extracellular space] <=> L-Aspartate [cytosol] + H+ [cytosol]. L aspartate reversible transport via proton symport, encoded by WP_051317314.1.
- Beta-Alanine [extracellular space] + H+ [extracellular space] => Beta-Alanine [cytosol] + H+ [cytosol]. Beta Alanine transport in via proton symport, encoded by WP_028401770.1.
- ATP [cytosol] + H2O [cytosol] + Butanesulfonate [extracellular space] => ADP [cytosol] + H+ [cytosol] + Phosphate [cytosol] + Butanesulfonate [cytosol]. Butanesulfonate transport via ABC system, encoded by WP_028401241.1 and WP_028401242.1 and WP_028401243.1.
- ATP [cytosol] + Cadmium [cytosol] + H2O [cytosol] => ADP [cytosol] + H+ [cytosol] + Phosphate [cytosol] + Cadmium [extracellular space]. Cadmium transport out via ABC system (EC 3.6.3.46), encoded by WP_028401247.1 or WP_028402278.1 or WP_028403024.1.
- ATP [cytosol] + H2O [cytosol] + Choline [extracellular space] => ADP [cytosol] + Choline [cytosol] + H+ [cytosol] + Phosphate [cytosol]. Choline transport via ABC system, encoded by WP_028398950.1 and WP_028398951.1.
- ATP [cytosol] + H2O [cytosol] + Choline sulfate [extracellular space] => ADP [cytosol] + H+ [cytosol] + Phosphate [cytosol] + Choline sulfate [cytosol]. Choline sulfate transport in via ABC system, no gene assigned.
- H+ [cytosol] + 2 Chloride [extracellular space] <=> 2 Chloride [cytosol] + H+ [extracellular space]. Chloride transport via proton antiport (2:1) (periplasm), no gene assigned.
- ATP [cytosol] + H2O [cytosol] + L-Carnitine [extracellular space] => ADP [cytosol] + L-Carnitine [cytosol] + H+ [cytosol] + Phosphate [cytosol]. L-carnitine transport via ABC system, encoded by WP_028398950.1 and WP_028398951.1.
- H+ [extracellular space] + Chromate [cytosol] => H+ [cytosol] + Chromate [extracellular space]. Chromate transport out via proton antiport, encoded by WP_028398839.1.
- ATP [cytosol] + Cu2+ [cytosol] + H2O [cytosol] => ADP [cytosol] + H+ [cytosol] + Phosphate [cytosol] + Cu2+ [extracellular space]. Copper export via ATPase (EC 3.6.3.4), encoded by WP_028399410.1 or WP_028400084.1.
- Cytidine [extracellular space] + H+ [extracellular space] => Cytidine [cytosol] + H+ [cytosol]. Cytidine transport in via proton symport, encoded by WP_028400142.1 or WP_028402826.1.
- D-Alanine [extracellular space] + H+ [extracellular space] <=> D-Alanine [cytosol] + H+ [cytosol]. D-alanine transport via proton symport, encoded by WP_028399296.1 or WP_028401734.1 or WP_028401830.1 or WP_028402851.1.
- H+ [extracellular space] + Dextrin [extracellular space] => H+ [cytosol] + Dextrin [cytosol]. Dextrin transport in via proton symport, no gene assigned.
- ATP [cytosol] + H2O [cytosol] + Cys-Gly [extracellular space] => ADP [cytosol] + Cys-Gly [cytosol] + H+ [cytosol] + Phosphate [cytosol]. Dipeptide transport via ABC system  cgly, encoded by WP_028400008.1 and WP_028402579.1 and WP_028402580.1 and WP_028402581.1.
- H+ [extracellular space] + D-Serine [extracellular space] <=> H+ [cytosol] + D-Serine [cytosol]. D-serine transport via proton symport, encoded by WP_028399296.1 or WP_028401830.1 or WP_028402851.1.
- ATP [cytosol] + H2O [cytosol] + Ethanesulfonate [extracellular space] => ADP [cytosol] + H+ [cytosol] + Phosphate [cytosol] + Ethanesulfonate [cytosol]. Ethanesulfonate transport via ABC system, encoded by WP_028401241.1 and WP_028401242.1 and WP_028401243.1.
- ATP [cytosol] + H2O [cytosol] + Fe2+ [extracellular space] => ADP [cytosol] + Fe2+ [cytosol] + H+ [cytosol] + Phosphate [cytosol]. Iron (II) transport via ABC system, encoded by WP_028401107.1 or WP_028401988.1 or WP_028402934.1 or (WP_028401106.1 and WP_028401108.1).
- ATP [cytosol] + H2O [cytosol] + 2 Citrate [extracellular space] + Fe3+ [extracellular space] => ADP [cytosol] + 2 Citrate [cytosol] + Fe3+ [cytosol] + H+ [cytosol] + Phosphate [cytosol]. Iron  III  dicitrate transport via ABC system, encoded by WP_028400278.1 and WP_028400279.1 and WP_028400280.1.
- Phosphoenolpyruvate [cytosol] + D-Fructose [extracellular space] => D-Fructose 1-phosphate [cytosol] + Pyruvate [cytosol]. D-fructose transport via PEP:Pyr PTS, encoded by WP_028399993.1 or (WP_028399503.1 and WP_028399993.1 and WP_028401542.1).
- Fumarate [extracellular space] + H+ [extracellular space] <=> Fumarate [cytosol] + H+ [cytosol]. Fumarate reversible transport via symport, encoded by WP_028401753.1 or WP_028402895.1.
- Phosphoenolpyruvate [cytosol] + Galactitol [extracellular space] => Galactitol 1-phosphate [cytosol] + Pyruvate [cytosol]. Galactitol transport via PEP:Pyr PTS, no gene assigned.
- D-Galacturonate [extracellular space] + H+ [extracellular space] <=> D-Galacturonate [cytosol] + H+ [cytosol]. D-galacturonate transport via proton symport, reversible, encoded by WP_028401290.1 or WP_034670770.1.
- H+ [extracellular space] + D Gluconate [extracellular space] => H+ [cytosol] + D Gluconate [cytosol]. D gluconate transport via proton symport, no gene assigned.
- Phosphoenolpyruvate [cytosol] + D-Glucose [extracellular space] => D-Glucose 6-phosphate [cytosol] + Pyruvate [cytosol]. D-glucose transport via PEP:Pyr PTS, encoded by WP_028399503.1 and WP_028399504.1 and WP_028401542.1.
- D-Glucuronate [extracellular space] + H+ [extracellular space] <=> D-Glucuronate [cytosol] + H+ [cytosol]. D-glucuronate transport via proton symport, reversible, encoded by WP_028401290.1 or WP_034670770.1.
- ATP [cytosol] + H2O [cytosol] + L-Glutamine [extracellular space] => ADP [cytosol] + L-Glutamine [cytosol] + H+ [cytosol] + Phosphate [cytosol]. L-glutamine transport via ABC system (EC 3.6.3.21), encoded by (WP_028402482.1 and WP_028402483.1 and WP_028402484.1) or (WP_028399983.1 and WP_028399984.1 and WP_028399985.1 and WP_051317011.1).
- L-Glutamate [extracellular space] + H+ [extracellular space] <=> L-Glutamate [cytosol] + H+ [cytosol]. L glutamate transport via proton symport  reversible, encoded by WP_028399435.1 or WP_028401224.1 or WP_028402696.1 or WP_051317314.1.
- L-Glutamate [extracellular space] + Sodium [extracellular space] => L-Glutamate [cytosol] + Sodium [cytosol]. Na+/glutamate symport, encoded by WP_028402696.1.
- ATP [cytosol] + H2O [cytosol] + Glycine betaine [extracellular space] => ADP [cytosol] + Glycine betaine [cytosol] + H+ [cytosol] + Phosphate [cytosol]. Glycine betaine transport via ABC system, encoded by WP_028398950.1 and WP_028398951.1.
- Glycine betaine [extracellular space] + H+ [extracellular space] <=> Glycine betaine [cytosol] + H+ [cytosol]. Glycine betaine transport via proton symport, reversible, no gene assigned.
- ATP [cytosol] + H2O [cytosol] + Glycerol 3-phosphate [extracellular space] => ADP [cytosol] + Glycerol 3-phosphate [cytosol] + H+ [cytosol] + Phosphate [cytosol]. Sn-Glycerol 3-phosphate transport via ABC system (EC 3.6.3.20), encoded by WP_028402050.1 and WP_028402052.1 and WP_034671490.1.
- H+ [periplasm] + Hexadecanoate (n-C16:0) [periplasm] => H+ [cytosol] + Hexadecanoate (n-C16:0) [cytosol]. Hexadecanoate transport via proton symport, encoded by WP_028400655.1.
- ATP [cytosol] + H2O [cytosol] + Hexanesulfonate [extracellular space] => ADP [cytosol] + H+ [cytosol] + Phosphate [cytosol] + Hexanesulfonate [cytosol]. Hexanesulfonate transport via ABC system, encoded by WP_028401241.1 and WP_028401242.1 and WP_028401243.1.
- H+ [extracellular space] + L-Histidine [extracellular space] <=> H+ [cytosol] + L-Histidine [cytosol]. L histidine reversible transport via proton symport, encoded by WP_028399296.1 or WP_028401613.1 or WP_051317143.1.
- H+ [extracellular space] + 4-Hydroxyphenylacetate [extracellular space] <=> H+ [cytosol] + 4-Hydroxyphenylacetate [cytosol]. Ydroxyphenylacetate transport in via proton symporter, encoded by WP_081415190.1.
- H+ [extracellular space] + Hydroquinone [extracellular space] <=> H+ [cytosol] + Hydroquinone [cytosol]. Hydroquinone transport inout via proton symport, no gene assigned.
- H+ [extracellular space] + L-Isoleucine [extracellular space] <=> H+ [cytosol] + L-Isoleucine [cytosol]. L isoleucine reversible transport via proton symport, encoded by WP_028402976.1 or WP_081415326.1 or (WP_028403446.1 and WP_028403447.1).
- ATP [cytosol] + H2O [cytosol] + Myo-Inositol [extracellular space] => ADP [cytosol] + H+ [cytosol] + Myo-Inositol [cytosol] + Phosphate [cytosol]. Inositol transport in via ABC transport, encoded by WP_028403044.1 and WP_028403046.1 and WP_028403047.1 and WP_051317282.1.
- H+ [extracellular space] + Myo-Inositol [extracellular space] <=> H+ [cytosol] + Myo-Inositol [cytosol]. Inositol transport in via proton symport, encoded by WP_028403091.1.
- ATP [cytosol] + H2O [cytosol] + Isethionate [extracellular space] => ADP [cytosol] + H+ [cytosol] + Phosphate [cytosol] + Isethionate [cytosol]. Isethionate transport via ABC system, encoded by WP_028401241.1 and WP_028401242.1 and WP_028401243.1.
- ATP [cytosol] + H2O [cytosol] + Potassium [extracellular space] => ADP [cytosol] + H+ [cytosol] + Potassium [cytosol] + Phosphate [cytosol]. Potassium ABC transporter (EC 3.6.3.12), encoded by WP_028400311.1 and WP_028400312.1 and WP_028400313.1.
- Potassium [extracellular space] => Potassium [cytosol]. Potassium transport via uniport (facilitated diffusion), encoded by WP_081415152.1.
- ATP [cytosol] + H2O [cytosol] + L-Cysteate [extracellular space] => ADP [cytosol] + H+ [cytosol] + Phosphate [cytosol] + L-Cysteate [cytosol]. Cysteate transport via ABC system, encoded by WP_028401241.1 and WP_028401242.1 and WP_028401243.1.
- H+ [extracellular space] + L-Leucine [extracellular space] <=> H+ [cytosol] + L-Leucine [cytosol]. L leucine reversible transport via proton symport, encoded by WP_028402976.1 or WP_081415326.1 or (WP_028403446.1 and WP_028403447.1).
- L-Lactate [cytosol] + H+ [extracellular space] => H+ [cytosol] + L-Lactate [extracellular space]. L LACt3, encoded by WP_028403255.1.
- L-Lysine [cytosol] + H+ [extracellular space] => H+ [cytosol] + L-Lysine [extracellular space]. L lysine transport out via proton antiport reversible, encoded by WP_028399786.1 or WP_028400236.1 or WP_028401202.1.
- H+ [extracellular space] + D-Malate [extracellular space] => H+ [cytosol] + D-Malate [cytosol]. D malate transport in via proton symport, no gene assigned.
- H+ [extracellular space] + L-Malate [extracellular space] <=> H+ [cytosol] + L-Malate [cytosol]. L malate reversible transport via proton symport, encoded by WP_028401753.1 or WP_028402895.1.
- L-Malate [extracellular space] + Sodium [extracellular space] => L-Malate [cytosol] + Sodium [cytosol]. Namalate symporter, encoded by WP_034671840.1.
- ATP [cytosol] + H2O [cytosol] + Maltoheptaose [extracellular space] => ADP [cytosol] + H+ [cytosol] + Maltoheptaose [cytosol] + Phosphate [cytosol]. MALTHPabc, no gene assigned.
- ATP [cytosol] + H2O [cytosol] + L-Methionine [extracellular space] => ADP [cytosol] + H+ [cytosol] + L-Methionine [cytosol] + Phosphate [cytosol]. L-methionine transport via ABC system, encoded by WP_028401144.1 and WP_028401145.1 and WP_028401146.1.
- ATP [cytosol] + H2O [cytosol] + L Methionine S oxide [extracellular space] => ADP [cytosol] + H+ [cytosol] + Phosphate [cytosol] + L Methionine S oxide [cytosol]. L methionine S oxide transport via ABC system, encoded by WP_028401144.1 and WP_028401145.1 and WP_028401146.1.
- ATP [cytosol] + H2O [cytosol] + L methionine R oxide [extracellular space] => ADP [cytosol] + H+ [cytosol] + Phosphate [cytosol] + L methionine R oxide [cytosol]. L methionine R oxide transport via ABC system, encoded by WP_028401144.1 and WP_028401145.1 and WP_028401146.1.
- ATP [cytosol] + H2O [cytosol] + Magnesium [extracellular space] => ADP [cytosol] + H+ [cytosol] + Magnesium [cytosol] + Phosphate [cytosol]. Magnesium transport via ABC system (EC 3.6.3.2), encoded by WP_028400015.1.
- Magnesium [extracellular space] => Magnesium [cytosol]. Magnesium transport in/out via permease (no H+), encoded by WP_028399537.1 or WP_028401237.1 or WP_028402389.1.
- Phosphoenolpyruvate [cytosol] + D-Mannitol [extracellular space] => D-Mannitol 1-phosphate [cytosol] + Pyruvate [cytosol]. Mannitol transport via PEP:Pyr PTS, encoded by WP_028399503.1 and WP_028401542.1 and WP_034670532.1.
- H+ [extracellular space] + Mn2+ [extracellular space] => H+ [cytosol] + Mn2+ [cytosol]. Manganese transport in via proton symport, encoded by WP_081415136.1.
- ATP [cytosol] + H2O [cytosol] + Molybdate [extracellular space] => ADP [cytosol] + H+ [cytosol] + Molybdate [cytosol] + Phosphate [cytosol]. Molybdate transport via ABC system (EC 3.6.3.29), encoded by WP_028399979.1 and WP_028400334.1 and WP_028400335.1.
- ATP [cytosol] + H2O [cytosol] + Methanesulfonate [extracellular space] => ADP [cytosol] + H+ [cytosol] + Methanesulfonate [cytosol] + Phosphate [cytosol]. Methanesulfonate transport via ABC system, encoded by WP_028401241.1 and WP_028401242.1 and WP_028401243.1.
- Sodium [cytosol] + 2 H+ [extracellular space] => 2 H+ [cytosol] + Sodium [extracellular space]. Sodium proton antiporter (H:NA is 2), encoded by WP_028401871.1 and WP_028403454.1.
- H+ [periplasm] + Ammonium [periplasm] => H+ [cytosol] + Ammonium [cytosol]. Ammonia ireversible transport (periplasm), encoded by WP_028401477.1.
- H+ [extracellular space] + Nitrate [extracellular space] => H+ [cytosol] + Nitrate [cytosol]. Nitrate transport in via proton symport, encoded by WP_028403127.1.
- H+ [periplasm] + Undecaprenyl diphosphate galactose-rhamnose-mannose-abequose-acetyl [cytosol] => H+ [cytosol] + Undecaprenyl diphosphate galactose-rhamnose-mannose-abequose-acetyl [periplasm]. O-antigen unit (O5) translocase, no gene assigned.
- Undecaprenyl diphosphate galactose-rhamnose-mannose-abequose-acetyl [periplasm] => Undecaprenyl diphosphate galactose-rhamnose-mannose-abequose-acetyl [extracellular space]. O-antigen unit (O5) translocase, no gene assigned.
- H+ [extracellular space] + L Ornithine [extracellular space] => H+ [cytosol] + L Ornithine [cytosol]. Ornithine transport in via proton symport, encoded by WP_028400081.1.
- Phthiocerol dimycocerosate A (Mtb) [cytosol] => Phthiocerol dimycocerosate A (Mtb) [extracellular space]. Pdima translocase, no gene assigned.
- H+ [extracellular space] + L-Phenylalanine [extracellular space] <=> H+ [cytosol] + L-Phenylalanine [cytosol]. L phenylalanine reversible transport via proton symport, encoded by WP_028399296.1 or WP_028399303.1.
- ATP [cytosol] + H2O [cytosol] + L-Proline [extracellular space] => ADP [cytosol] + H+ [cytosol] + Phosphate [cytosol] + L-Proline [cytosol]. L-proline transport via ABC system, encoded by WP_028398950.1 and WP_028398951.1.
- ATP [cytosol] + H2O [cytosol] + Putrescine [extracellular space] => ADP [cytosol] + H+ [cytosol] + Phosphate [cytosol] + Putrescine [cytosol]. Putrescine transport via ABC system (EC 3.6.3.31), encoded by WP_028399402.1 and WP_028399403.1 and WP_028399404.1 and WP_028399405.1.
- Putrescine [cytosol] + Agmatine [periplasm] <=> Agmatine [cytosol] + Putrescine [periplasm]. Agmatine/putrescine antiporter (periplasm), encoded by WP_028399303.1 or WP_028403276.1.
- H+ [extracellular space] + Raffinose [extracellular space] => H+ [cytosol] + Raffinose [cytosol]. Raffinose transport in via proton symport, no gene assigned.
- Phosphoenolpyruvate [cytosol] + Salicin [extracellular space] => Pyruvate [cytosol] + Salicin 6-phosphate [cytosol]. Salicin transport via PEP:Pyr PTS, encoded by WP_028399503.1 and WP_028401542.1 and WP_081415235.1.
- H+ [extracellular space] + L-Serine [extracellular space] <=> H+ [cytosol] + L-Serine [cytosol]. L serine reversible transport via proton symport, encoded by WP_028399296.1 or WP_028402851.1.
- H+ [extracellular space] + Sulfate [extracellular space] => H+ [cytosol] + Sulfate [cytosol]. Sulfate transport in via proton symport, encoded by WP_028399723.1 or WP_028403016.1 or WP_081415155.1.
- ATP [cytosol] + H2O [cytosol] + Spermidine [extracellular space] => ADP [cytosol] + H+ [cytosol] + Phosphate [cytosol] + Spermidine [cytosol]. Spermidine transport via ABC system (EC 3.6.3.31), encoded by WP_028399402.1 and WP_028399403.1 and WP_028399404.1 and WP_028399405.1.
- Sulfur [extracellular space] <=> Sulfur [cytosol]. Sulfur diffusion, spontaneous (no gene).
- Phosphoenolpyruvate [cytosol] + Sucrose [extracellular space] => Pyruvate [cytosol] + Sucrose 6-phosphate [cytosol]. Sucrose transport via PEP:Pyr PTS, encoded by WP_028400324.1 or (WP_028399503.1 and WP_028401542.1 and WP_028402480.1).
- ATP [cytosol] + H2O [cytosol] + Sulfoacetate [extracellular space] => ADP [cytosol] + H+ [cytosol] + Phosphate [cytosol] + Sulfoacetate [cytosol]. Sulfoacetate transport via ABC system, encoded by WP_028401241.1 and WP_028401242.1 and WP_028401243.1.
- Succinate [cytosol] + L-tartrate [extracellular space] <=> L-tartrate [cytosol] + Succinate [extracellular space]. Tartrate/succinate antiporter, no gene assigned.
- ATP [cytosol] + H2O [cytosol] + Taurine [extracellular space] => ADP [cytosol] + H+ [cytosol] + Phosphate [cytosol] + Taurine [cytosol]. Taurine transport via ABC system (EC 3.6.3.36), encoded by WP_028401241.1 and WP_028401242.1 and WP_028401243.1.
- H+ [extracellular space] + Thymidine [extracellular space] => H+ [cytosol] + Thymidine [cytosol]. Thymidine transport in via proton symport, encoded by WP_028400142.1 or WP_028402826.1.
- Phosphoenolpyruvate [cytosol] + Trehalose [extracellular space] => Pyruvate [cytosol] + Alpha,alpha'-Trehalose 6-phosphate [cytosol]. Trehalose transport via PEP:Pyr PTS (EC 2.7.1.69), encoded by WP_028399503.1 and WP_028401542.1 and WP_028402329.1.
- H+ [extracellular space] + L-Tryptophan [extracellular space] <=> H+ [cytosol] + L-Tryptophan [cytosol]. L tryptophan reversible transport via proton symport, encoded by WP_028399296.1.
- Trithionate [extracellular space] => Trithionate [periplasm]. Trithionate transport, no gene assigned.
- H+ [extracellular space] + L-Tyrosine [extracellular space] <=> H+ [cytosol] + L-Tyrosine [cytosol]. L tyrosine reversible transport via proton symport, encoded by WP_028399296.1 or WP_028399303.1.
- H+ [extracellular space] + Uracil [extracellular space] => H+ [cytosol] + Uracil [cytosol]. Uracil transport in via proton symport, encoded by WP_028400219.1.
- H+ [extracellular space] + Urate [extracellular space] <=> H+ [cytosol] + Urate [cytosol]. Urate permease, encoded by WP_028401813.1.
- H+ [extracellular space] + L-Valine [extracellular space] <=> H+ [cytosol] + L-Valine [cytosol]. L valine reversible transport via proton symport, encoded by WP_028402976.1 or WP_081415326.1 or (WP_028403446.1 and WP_028403447.1).
- H+ [extracellular space] + Xanthine [extracellular space] => H+ [cytosol] + Xanthine [cytosol]. Xanthine transport in via proton symport, encoded by WP_028401365.1.
- ATP [cytosol] + H2O [cytosol] + Zinc [extracellular space] => ADP [cytosol] + H+ [cytosol] + Phosphate [cytosol] + Zinc [cytosol]. Zinc transport via ABC system (EC 3.6.3.5), encoded by WP_028400210.1 and WP_028400211.1 and WP_028401494.1.
- ATP [cytosol] + Calcium [cytosol] + H2O [cytosol] => ADP [cytosol] + H+ [cytosol] + Phosphate [cytosol] + Calcium [extracellular space]. Calcium efflux  via ABC system (EC 3.6.3, 3.6.3.8), encoded by WP_028398955.1.
- Calcium [cytosol] + H+ [extracellular space] <=> H+ [cytosol] + Calcium [extracellular space]. Calcium transport inout via proton antiporter, encoded by WP_028399791.1.
- Calcium [extracellular space] + Citrate [extracellular space] + H+ [extracellular space] => Calcium [cytosol] + Citrate [cytosol] + H+ [cytosol]. Citrate transport in via Ca complex, encoded by WP_028403003.1.
- ATP [cytosol] + H2O [cytosol] + Co2+ [extracellular space] => ADP [cytosol] + Co2+ [cytosol] + H+ [cytosol] + Phosphate [cytosol]. Cobalt transport via ABC system, encoded by WP_028400882.1 and WP_028400883.1 and WP_028400884.1.
- Co2+ [cytosol] <=> Co2+ [extracellular space]. Cobalt (Co+2) transport via diffusion (extracellular to cytoplasm), encoded by WP_028402389.1.
- H+ [extracellular space] + Nitrite [extracellular space] <=> H+ [cytosol] + Nitrite [cytosol]. Nitrite transport in via proton symport, reversible, encoded by WP_034670250.1.
- Nitrite [cytosol] + H+ [extracellular space] => H+ [cytosol] + Nitrite [extracellular space]. Nitrite transport out via proton antiport, encoded by WP_034670250.1.

Genes: WP_028399503.1, WP_028401094.1, WP_028401542.1, WP_028402826.1, WP_028399303.1, WP_028403276.1, WP_081415235.1, WP_051317314.1, WP_028401770.1, WP_028401241.1, WP_028401242.1, WP_028401243.1, WP_028398955.1, WP_028399791.1, WP_028401247.1, WP_028402278.1, WP_028403024.1, WP_028398950.1, WP_028398951.1, WP_028403003.1, WP_028400882.1, WP_028400883.1, WP_028400884.1, WP_028402389.1, WP_028398839.1, WP_028399410.1, WP_028400084.1, WP_028400142.1, WP_028399296.1, WP_028401734.1, WP_028401830.1, WP_028402851.1, WP_028400008.1, WP_028402579.1, WP_028402580.1, WP_028402581.1, WP_028401107.1, WP_028401988.1, WP_028402934.1, WP_028401106.1, WP_028401108.1, WP_028400278.1, WP_028400279.1, WP_028400280.1, WP_028399993.1, WP_028401753.1, WP_028402895.1, WP_028401290.1, WP_034670770.1, WP_028399504.1, WP_028402482.1, WP_028402483.1, WP_028402484.1, WP_028399983.1, WP_028399984.1, WP_028399985.1, WP_051317011.1, WP_028399435.1, WP_028401224.1, WP_028402696.1, WP_028402050.1, WP_028402052.1, WP_034671490.1, WP_028400655.1, WP_028401613.1, WP_051317143.1, WP_081415190.1, WP_028402976.1, WP_081415326.1, WP_028403446.1, WP_028403447.1, WP_028403044.1, WP_028403046.1, WP_028403047.1, WP_051317282.1, WP_028403091.1, WP_028400311.1, WP_028400312.1, WP_028400313.1, WP_081415152.1, WP_028403255.1, WP_028399786.1, WP_028400236.1, WP_028401202.1, WP_034671840.1, WP_028401144.1, WP_028401145.1, WP_028401146.1, WP_028400015.1, WP_028399537.1, WP_028401237.1, WP_034670532.1, WP_081415136.1, WP_028399979.1, WP_028400334.1, WP_028400335.1, WP_028401871.1, WP_028403454.1, WP_028401477.1, WP_034670250.1, WP_028403127.1, WP_028400081.1, WP_028399402.1, WP_028399403.1, WP_028399404.1, WP_028399405.1, WP_028399723.1, WP_028403016.1, WP_081415155.1, WP_028400324.1, WP_028402480.1, WP_028402329.1, WP_028400219.1, WP_028401813.1, WP_028401365.1, WP_028400210.1, WP_028400211.1, WP_028401494.1